# Glycosphingolipid biosynthesis - globo and isoglobo series - Piliocolobus tephrosceles (Ugandan red Colobus)
KEGG pathway pteh00603
Organism: Piliocolobus tephrosceles (Ugandan red Colobus) (Eukaryotes > Animals > Mammals > Primates)
Projected from a reference pathway through KEGG orthologs, so not all of it need apply to this organism.
Class: Metabolism > Glycan biosynthesis and metabolism

## Glycosphingolipid biosynthesis, globo-series, LacCer => Gb4Cer (module M00068, complete in this genome)
Step 1: Lactosylceramide => Globotriaosylceramide. UDP-D-galactose + Lactosylceramide <=> UDP + Globotriaosylceramide (R05960, EC 2.4.1.228). Catalysed by lactosylceramide 4-alpha-galactosyltransferase: A4GALT (111548923).
Step 2: Globotriaosylceramide => Globoside. UDP-N-acetyl-D-galactosamine + Globotriaosylceramide <=> UDP + Globoside (R05962, EC 2.4.1.79). Catalysed by galactosylgalactosylglucosylceramide beta-D-acetylgalactosaminyltransferase: B3GALNT1 (111550131).

## Further reactions
* Lactosylceramide => iGb3-Cer. UDP-D-galactose + Lactosylceramide <=> UDP + iGb3-Cer (R11320, EC 2.4.1.87). Catalysed by alpha-1,3-galactosyltransferase 2: A3GALT2 (111555868).
* iGb3-Cer => iGb4-Cer. UDP-N-acetyl-D-galactosamine + iGb3-Cer <=> UDP + iGb4-Cer (R11321, EC 2.4.1.79). Catalysed by galactosylgalactosylglucosylceramide beta-D-acetylgalactosaminyltransferase: B3GALNT1.
* iGb4-Cer => (Gal)2 (GalNAc)2 (Glc)1 (Cer)1. UDP-N-acetyl-D-galactosamine + iGb4-Cer <=> UDP + G02977 (R11322, EC 2.4.1.88). Catalysed by globoside alpha-N-acetylgalactosaminyltransferase: GBGT1 (111524005).
* Globotriaosylceramide => Lactosylceramide. H2O + Globotriaosylceramide <=> D-Galactose + Lactosylceramide (R05961, EC 3.2.1.22). Catalysed by alpha-galactosidase: GLA (111536493).
* Globoside => Globotriaosylceramide. H2O + Globoside <=> N-Acetyl-D-galactosamine + Globotriaosylceramide (R05963, EC 3.2.1.52). Catalysed by hexosaminidase: HEXB (111539930), HEXA (111548308).
* Globoside => Galactosylgloboside. UDP-D-galactose + Globoside <=> UDP + Galactosylgloboside (R05964, EC 2.4.1.-). Catalysed by beta-1,3-galactosyltransferase 5: B3GALT5 (111524360).
* (Gal)4 (GalNAc)1 (Glc)1 (GlcNAc)1 (Cer)1 => (Gal)4 (GalNAc)1 (Glc)1 (GlcNAc)1 (LFuc)1 (Cer)1. GDP-L-fucose + G00103 <=> GDP + G00104 (R05904, EC 2.4.1.152). Catalysed by 4-galactosyl-N-acetylglucosaminide 3-alpha-L-fucosyltransferase: FUT9 (111538445).
* Galactosylgloboside => Monosialylgalactosylgloboside. CMP-N-acetylneuraminate + Galactosylgloboside <=> CMP + Monosialylgalactosylgloboside (R05967, EC 2.4.3.2). Catalysed by beta-galactoside alpha-2,3-sialyltransferase (sialyltransferase 4A): ST3GAL1 (111550253); beta-galactoside alpha-2,3-sialyltransferase (sialyltransferase 4B): ST3GAL2 (111541445).
* Monosialylgalactosylgloboside => V3(NeuAc)2-Gb5Cer. Monosialylgalactosylgloboside + CMP-N-acetylneuraminate <=> V3(NeuAc)2-Gb5Cer + CMP (R13175, EC 2.4.3.8). Catalysed by alpha-N-acetylneuraminate alpha-2,8-sialyltransferase (sialyltransferase 8A): ST8SIA1 (111540637).
* Galactosylgloboside => Globo-H. GDP-L-fucose + Galactosylgloboside <=> GDP + Globo-H (R05968, EC 2.4.1.69). Catalysed by galactoside 2-L-fucosyltransferase 1/2: 111520070, FUT2 (111520123), FUT1 (111520144).
* Globo-H => Globo-A. Globo-H + UDP-N-acetyl-D-galactosamine <=> Globo-A + UDP (R13171, EC 2.4.1.40). Catalysed by histo-blood group ABO system transferase: 111523986, 113223108, 116418560.
* Globo-H => Globo-B. Globo-H + UDP-D-galactose <=> Globo-B + UDP (R13172, EC 2.4.1.37). Catalysed by histo-blood group ABO system transferase: 111523986, 113223108, 116418560.
* Globoside => Forssman antigen. UDP-N-acetyl-D-galactosamine + Globoside <=> UDP + Forssman antigen (R05965, EC 2.4.1.88). Catalysed by globoside alpha-N-acetylgalactosaminyltransferase: GBGT1.
* Forssman antigen => Globoside. H2O + Forssman antigen <=> N-Acetyl-D-galactosamine + Globoside (R05966, EC 3.2.1.49). Catalysed by alpha-N-acetylgalactosaminidase: NAGA (111548936).
* Globoside => IV4-alpha-Gal-Gb4Cer. UDP-D-galactose + Globoside <=> UDP + IV4-alpha-Gal-Gb4Cer (R11376, EC 2.4.1.228). Catalysed by lactosylceramide 4-alpha-galactosyltransferase: A4GALT.
* IV4-alpha-Gal-Gb4Cer => NORint. UDP-N-acetyl-D-galactosamine + IV4-alpha-Gal-Gb4Cer <=> UDP + NORint (R11379, EC 2.4.1.79). Catalysed by galactosylgalactosylglucosylceramide beta-D-acetylgalactosaminyltransferase: B3GALNT1.
* NORint => NOR2 antigen. UDP-D-galactose + NORint <=> UDP + NOR2 antigen (R11377, EC 2.4.1.228). Catalysed by lactosylceramide 4-alpha-galactosyltransferase: A4GALT.

## Modules complete in this genome
* Glycosphingolipid biosynthesis, globo-series, LacCer => Gb4Cer (M00068)
